Target: A6KSQ2
Organism: Rattus norvegicus (translated from human by orthology)
Evidence: text mining, prediction, high-throughput screens or automatic expansion of pathway diagrams; not curated as such by hand
Identifier: A6KSQ2

Text-mined or predicted regulation:
Csnk1e acts on A6KSQ2 [NetworKIN; PMID 17570479]
Transcription factors without a cited paper, each regulates transcription of A6KSQ2: Ets1 [PAZAR, DoRothEA confidence D]; Foxa1 [HOCOMOCO, JASPAR, PAZAR, DoRothEA confidence C]; Sox9 [ReMap, DoRothEA confidence D]